UDP-N-acetyl-alpha-D-glucosamine biosynthesis in Actinoplanes digitatis

Class: Nucleotide-sugar biosynthesis. Proteins placed by automatic annotation (unreviewed entries).

Sub-pathway: UDP-N-acetyl-alpha-D-glucosamine from N-acetyl-alpha-D-glucosamine 1-phosphate
Step 1 of 1: UDP-N-acetylglucosamine diphosphorylase (EC 2.7.7.23); glucosamine-1-phosphate N-acetyltransferase (EC 2.3.1.157). Genes: glmU (BJ971_000349, A0A7W7HS75)
  N-acetyl-alpha-D-glucosamine 1-phosphate + UTP + H(+) = UDP-N-acetyl-alpha-D-glucosamine + diphosphate [RHEA:13509]
  alpha-D-glucosamine 1-phosphate + acetyl-CoA = N-acetyl-alpha-D-glucosamine 1-phosphate + CoA + H(+) [RHEA:13725]
